Serotonergic synapse - Ursus arctos (brown bear)
KEGG pathway uah04726
Organism: Ursus arctos (brown bear) (Eukaryotes > Animals > Mammals > Carnivora)
Genes are placed on KEGG's reference pathway by orthology. The organism may not use every step.
Class: Organismal Systems > Nervous system

Interactions and regulation (reference wiring, genes placed by orthology)
  Key: -> activation, -| inhibition, => induced expression, =| repressed expression, --- binding, -+- dissociation, ..> indirect effect, -/- lost interaction, ... state change.
  Calcium cation -> TRPC1
  Serotonin -> HTR2C/HTR2B/HTR2A
  HTR2C/HTR2B/HTR2A -> GNAQ
  GNAQ -> PLCB2 group (PLCB2, PLCB3, PLCB1, PLCB4)
  PLCB2 group -> D-myo-Inositol 1,4,5-trisphosphate
  D-myo-Inositol 1,4,5-trisphosphate -> ITPR1/ITPR2/ITPR3
  Serotonin -> HTR3A/113254447 [HTR3]; HTR4/HTR6/HTR7; HTR1A group (HTR1A, HTR1B, HTR1E, HTR1D, HTR1F); HTR5A/113263443 [HTR5]
  HTR2C/HTR2B/HTR2A -> CACNA1C group (CACNA1C, CACNA1D, CACNA1F, CACNA1S)
  GNAQ -> PLA2G4F group (PLA2G4F, PLA2G4D, PLA2G4E, PLA2G4B, PLA2G4A)
  HTR5A/113263443 [HTR5] -> GNAI3 group (GNAI3, GNAI2, GNAI1, GNAO1, GNB1, GNB2, GNB3, GNB4, GNB5, GNG2, GNG3, GNG4, GNG5, GNG7, GNG8, GNG10, GNG14, GNG12, GNG13, GNGT1, GNGT2, 123000897 [GNG10], 130543375 [GNG10], 113260097 [GNG11])
  GNAI3 group -> PLCB2 group; KCNJ3 group (KCNJ3, KCNJ9, KCNJ5, 113258629 [KCNJ6])
  GNAI3 group -| CACNA1A/CACNA1B/113248451 [CACNA1B]; ADCY5
  HTR1A group -> GNAI3 group
  HTR4/HTR6/HTR7 -> GNAS/113258223 [GNAS]
  GNAS/113258223 [GNAS] -> ADCY5
  Diacylglycerol -> PRKCA/PRKCB/PRKCG
  Calcium cation -> PRKCA/PRKCB/PRKCG
  PTGS1/PTGS2 -| ADCY5 (indirect effect)
  PRKCA/PRKCB/PRKCG -| CASP3
  Calcium cation -> HRAS group (HRAS, KRAS, NRAS, 113257418 [HRAS]); DUSP1 (indirect effect)
  DUSP1 -| MAPK1/MAPK3 (dephosphorylation)
  MAPK1/MAPK3 -> PRKCA/PRKCB/PRKCG
  HRAS group -> ARAF/BRAF/RAF1
  ARAF/BRAF/RAF1 -> MAP2K1
  MAP2K1 -> MAPK1/MAPK3 (phosphorylation)
  RAPGEF3 -> 3',5'-Cyclic AMP
  3',5'-Cyclic AMP -> PRKACA/PRKACB

Genes
  113265899: uncharacterized protein LOC113265899 [K00274; EC 1.4.3.4]
  MAOB (113265900): amine oxidase [flavin-containing] B isoform X1 [K00274; EC 1.4.3.4]
  ALOX12 (113271099): polyunsaturated fatty acid lipoxygenase ALOX12 [K00458; EC 1.13.11.31]
  ALOX15 (113271093): polyunsaturated fatty acid lipoxygenase ALOX15 [K00460; EC 1.13.11.33]
  ALOX5 (113243124): polyunsaturated fatty acid 5-lipoxygenase [K00461; EC 1.13.11.34]
  TPH1 (113246602): tryptophan 5-hydroxylase 1 isoform X1 [K00502; EC 1.14.16.4]
  TPH2 (113256261): tryptophan 5-hydroxylase 2 isoform X1 [K00502; EC 1.14.16.4]
  PTGS1 (113266374): prostaglandin G/H synthase 1 [K00509; EC 1.14.99.1]
  DDC (113257543): aromatic-L-amino-acid decarboxylase isoform X1 [K01593; EC 4.1.1.28, 4.1.1.105]
  CASP3 (113262259): caspase-3 isoform X3 [K02187; EC 3.4.22.56]
  PRKCA (113265250): protein kinase C alpha type isoform X2 [K02677; EC 2.7.11.13]
  113257418: GTPase HRas-like [K02833]
  HRAS (125282300): GTPase HRas isoform X1 [K02833]
  HTR1A (113254932): 5-hydroxytryptamine receptor 1A [K04153]
  HTR1B (113261102): 5-hydroxytryptamine receptor 1B [K04153]
  HTR1E (113264852): 5-hydroxytryptamine receptor 1E [K04153]
  HTR1D (113268531): 5-hydroxytryptamine receptor 1D [K04153]
  HTR1F (123001133): 5-hydroxytryptamine receptor 1F [K04153]
  HTR2C (113241249): 5-hydroxytryptamine receptor 2C [K04157]
  HTR2B (113250359): 5-hydroxytryptamine receptor 2B isoform X1 [K04157]
  HTR2A (113251337): 5-hydroxytryptamine receptor 2A [K04157]
  HTR4 (113263872): 5-hydroxytryptamine receptor 4 isoform X1 [K04160]
  HTR5A (113241437): 5-hydroxytryptamine receptor 5A [K04161]
  113263443: 5-hydroxytryptamine receptor 5 [K04161]
  HTR6 (113268575): 5-hydroxytryptamine receptor 6 [K04162]
  HTR7 (113243154): 5-hydroxytryptamine receptor 7 isoform X1 [K04163]
  CACNA1A (113247199): voltage-dependent P/Q-type calcium channel subunit alpha-1A [K04344]
  PRKACA (113247197): cAMP-dependent protein kinase catalytic subunit alpha [K04345; EC 2.7.11.11]
  PRKACB (113254486): cAMP-dependent protein kinase catalytic subunit beta isoform X1 [K04345; EC 2.7.11.11]
  GNG14 (113247141): putative guanine nucleotide-binding protein G(I)/G(S)/G(O) subunit gamma-14 isoform X2 [K04347]
  GNG12 (113254546): guanine nucleotide-binding protein G(I)/G(S)/G(O) subunit gamma-12 [K04347]
  BRAF (113265167): serine/threonine-protein kinase B-raf isoform X1 [K04365; EC 2.7.11.1]
  RAF1 (113257190): RAF proto-oncogene serine/threonine-protein kinase isoform X2 [K04366; EC 2.7.11.1]
  MAP2K1 (113240885): dual specificity mitogen-activated protein kinase kinase 1 isoform X1 [K04368; EC 2.7.12.2]
  MAPK1 (113247020): mitogen-activated protein kinase 1 [K04371; EC 2.7.11.24]
  MAPK3 (113267646): LOW QUALITY PROTEIN: mitogen-activated protein kinase 3 [K04371; EC 2.7.11.24]
  APP (113269215): amyloid-beta precursor protein isoform X1 [K04520]
  GNAO1 (113252256): guanine nucleotide-binding protein G(o) subunit alpha isoform X2 [K04534]
  GNB1 (113270618): guanine nucleotide-binding protein G(I)/G(S)/G(T) subunit beta-1 [K04536]
  GNB2 (113267850): guanine nucleotide-binding protein G(I)/G(S)/G(T) subunit beta-2 [K04537]
  GNB4 (113254767): guanine nucleotide-binding protein subunit beta-4 [K04538]
  GNB5 (113269635): guanine nucleotide-binding protein subunit beta-5 isoform X1 [K04539]
  GNG3 (113246953): guanine nucleotide-binding protein G(I)/G(S)/G(O) subunit gamma-3 [K04540]
  GNG4 (113258997): guanine nucleotide-binding protein G(I)/G(S)/G(O) subunit gamma-4 [K04541]
  GNG5 (113254482): guanine nucleotide-binding protein G(I)/G(S)/G(O) subunit gamma-5 [K04542]
  GNG7 (113242789): guanine nucleotide-binding protein G(I)/G(S)/G(O) subunit gamma-7 [K04543]
  GNG8 (113243396): guanine nucleotide-binding protein G(I)/G(S)/G(O) subunit gamma-8 [K04544]
  GNG10 (113260317): guanine nucleotide-binding protein G(I)/G(S)/G(O) subunit gamma-10 [K04545]
  123000897: guanine nucleotide-binding protein G(I)/G(S)/G(O) subunit gamma-10 [K04545]
  130543375: guanine nucleotide-binding protein G(I)/G(S)/G(O) subunit gamma-10 [K04545]
  113260097: guanine nucleotide-binding protein G(I)/G(S)/G(O) subunit gamma-11 [K04546]
  GNG13 (113245403): guanine nucleotide-binding protein G(I)/G(S)/G(O) subunit gamma-13 [K04547]
  GNGT1 (113260088): guanine nucleotide-binding protein G(T) subunit gamma-T1 [K04548]
  GNGT2 (113265599): guanine nucleotide-binding protein G(I)/G(S)/G(O) subunit gamma-T2 [K04549]
  GNAI3 (113244920): guanine nucleotide-binding protein G(i) subunit alpha-3 [K04630]
  GNAI2 (113256902): guanine nucleotide-binding protein G(i) subunit alpha-2 [K04630]
  GNAI1 (113259201): guanine nucleotide-binding protein G(i) subunit alpha-1 [K04630]
  113258223: neuroendocrine secretory protein 55 [K04632]
  GNAS (113258768): LOW QUALITY PROTEIN: guanine nucleotide-binding protein G(s) subunit alpha isoforms XLas [K04632]
  GNAQ (113269831): guanine nucleotide-binding protein G(q) subunit alpha [K04634]
  113254447: 5-hydroxytryptamine receptor 3C-like [K04819]
  HTR3A (113259788): 5-hydroxytryptamine receptor 3A [K04819]
  CACNA1B (113248411): voltage-dependent N-type calcium channel subunit alpha-1B [K04849]
  113248451: voltage-dependent N-type calcium channel subunit alpha-1B isoform X1 [K04849]
  CACNA1C (113258052): voltage-dependent L-type calcium channel subunit alpha-1C isoform X1 [K04850]
  CACNA1D (113256986): voltage-dependent L-type calcium channel subunit alpha-1D isoform X1 [K04851]
  CACNA1F (113265950): voltage-dependent L-type calcium channel subunit alpha-1F isoform X1 [K04853]
  CACNA1S (113242563): voltage-dependent L-type calcium channel subunit alpha-1S isoform X1 [K04857]
  113263392: potassium voltage-gated channel subfamily D member 2 [K04892]
  130542081: potassium voltage-gated channel Shal-related subfamily D member 2 [K04892]
  KCNN2 (113261595): small conductance calcium-activated potassium channel protein 2 isoform X1 [K04943]
  ITPR1 (113257114): inositol 1,4,5-trisphosphate receptor type 1 [K04958]
  ITPR2 (113257782): inositol 1,4,5-trisphosphate receptor type 2 isoform X1 [K04959]
  ITPR3 (113243814): inositol 1,4,5-trisphosphate receptor type 3 isoform X1 [K04960]
  TRPC1 (113254021): transient receptor potential cation channel subfamily C member 1 [K04964]
  KCNJ3 (113250873): G protein-activated inward rectifier potassium channel 1 isoform X1 [K04997]
  KCNJ5 (113259740): G protein-activated inward rectifier potassium channel 4 isoform X1 [K04999]
  113258629: potassium inwardly-rectifying channel subfamily J member 6 [K05000]
  KCNJ9 (113246727): G protein-activated inward rectifier potassium channel 3 [K05002]
  SLC6A4 (113269085): sodium-dependent serotonin transporter isoform X1 [K05037]
  GABRB1 (113262334): gamma-aminobutyric acid receptor subunit beta-1 isoform X1 [K05181]
  GABRB3 (113263590): gamma-aminobutyric acid receptor subunit beta-3 [K05181]
  GABRB2 (113264050): gamma-aminobutyric acid receptor subunit beta-2 isoform X1 [K05181]
  PLCB2 (113242038): 1-phosphatidylinositol 4,5-bisphosphate phosphodiesterase beta-2 isoform X1 [K05858; EC 3.1.4.11]
  PLCB3 (113244175): 1-phosphatidylinositol 4,5-bisphosphate phosphodiesterase beta-3 [K05858; EC 3.1.4.11]
  PLCB1 (113258243): 1-phosphatidylinositol 4,5-bisphosphate phosphodiesterase beta-1 isoform X1 [K05858; EC 3.1.4.11]
  PLCB4 (113258346): 1-phosphatidylinositol 4,5-bisphosphate phosphodiesterase beta-4 [K05858; EC 3.1.4.11]
  113243099: cytochrome P450 2C41-like [K07413; EC 1.14.14.1]
  113251748: cytochrome P450 2C21 isoform X3 [K07413; EC 1.14.14.1]
  125282749: cytochrome P450 2C41-like [K07413; EC 1.14.14.1]
  113241702: cytochrome P450 2D15 isoform X1 [K07414; EC 1.14.14.1]
  113254606: cytochrome P450 2J2 [K07418; EC 1.14.14.1, 1.14.14.73, 1.14.14.74, 1.14.14.75]
  113254711: cytochrome P450 4X1 isoform X1 [K07428; EC 1.14.14.1]
  GNB3 (113257958): guanine nucleotide-binding protein G(I)/G(S)/G(T) subunit beta-3 [K07825]
  GNG2 (113242381): guanine nucleotide-binding protein G(I)/G(S)/G(O) subunit gamma-2 isoform X2 [K07826]
  KRAS (113257792): GTPase KRas isoform X1 [K07827]
  NRAS (113244394): GTPase NRas isoform X2 [K07828]
  RAPGEF3 (113257686): rap guanine nucleotide exchange factor 3 isoform X1 [K08014]
  ALOX12B (113271144): arachidonate 12-lipoxygenase, 12R-type [K08021; EC 1.13.11.-]
  ALOX15B (113271172): polyunsaturated fatty acid lipoxygenase ALOX15B [K08022; EC 1.13.11.33, 1.13.11.-]
  ADCY5 (113252326): adenylate cyclase type 5 [K08045; EC 4.6.1.1]
  SLC18A2 (113251976): synaptic vesicular amine transporter [K08155]
  SLC18A1 (113270073): chromaffin granule amine transporter isoform X1 [K08155]
  ARAF (113265980): serine/threonine-protein kinase A-Raf [K08845; EC 2.7.11.1]
  PTGS2 (113262761): prostaglandin G/H synthase 2 [K11987; EC 1.14.99.1]
  PLA2G4F (113241915): cytosolic phospholipase A2 zeta [K16342; EC 3.1.1.4]
  PLA2G4D (113241916): cytosolic phospholipase A2 delta [K16342; EC 3.1.1.4]
  PLA2G4E (113241996): cytosolic phospholipase A2 epsilon isoform X1 [K16342; EC 3.1.1.4]
  PLA2G4B (113241998): cytosolic phospholipase A2 beta isoform X1 [K16342; EC 3.1.1.4]
  PLA2G4A (113262763): cytosolic phospholipase A2 [K16342; EC 3.1.1.4]
  PRKCB (113267584): protein kinase C beta type isoform X1 [K19662; EC 2.7.11.13]
  PRKCG (113247385): protein kinase C gamma type [K19663; EC 2.7.11.13]
  DUSP1 (113264095): dual specificity protein phosphatase 1 [K21278; EC 3.1.3.16, 3.1.3.48]
